Escherichia coli O157:H7 F1273

Carbohydrate-active enzymes of this genome, by CAZy family (locus or protein name [GenBank protein]).
Taxonomy ID: 83334
Lineage: cellular organisms; Bacteria; Pseudomonadati; Pseudomonadota; Gammaproteobacteria; Enterobacterales; Enterobacteriaceae; Escherichia; Escherichia coli
Glycoside Hydrolases (GH) in 61 proteins; GlycosylTransferases (GT) in 46 proteins; Carbohydrate Esterases (CE) in 5 proteins; Carbohydrate-Binding Modules (CBM) in 8 proteins

GH1
  E3159_22570 [QKB13714.1]
  E3159_23615 [QKB13897.1]
GH2
  E3159_24540 (EbgA) [QKB14054.1]
  E3159_05625 [QKB10726.1]
GH3
  E3159_11080 (NagZ) [QKB11701.1]
  E3159_19360 (BglX) [QKB13132.1]
GH4
  E3159_02125 (MelA) [QKB10105.1]
  E3159_15920 [QKB12541.1]
  E3159_28000 [QKB14698.1]
GH8
  E3159_26900 (BcsZ) [QKB14499.1]
GH13
  E3159_02755 (TreC) [QKB10218.1]
  E3159_27135 (MalS) [QKB14539.1]
  E3159_14480 (fragment) [QKB12288.1]
  E3159_14485 (fragment) [QKB12289.1]
  E3159_17090 (AmyA) [QKB12755.1]
GH23
  E3159_12100 (EmtA) [QKB11885.1]
  E3159_28440 [QKB15040.1]
  E3159_23960 (MltC) [QKB14990.1]
  E3159_21445 (MltF) [QKB13520.1]
  E3159_03480 (SltY) [QKB10343.1]
GH23+CBM50+CBM50
  E3159_04595 (MltD) [QKB10546.1]
GH24
  E3159_07865 [QKB11131.1]
  E3159_08455 [QKB11235.1]
  E3159_19110 [QKB13089.1]
  E3159_11315 [QKB11742.1]
  E3159_12975 [QKB12022.1]
  E3159_18065 [QKB12908.1]
  E3159_17480 [QKB12817.1]
  E3159_22125 (fragment) [QKB13640.1]
  E3159_12590 [QKB11961.1]
  E3159_09610 [QKB11444.1]
  E3159_28555 [QKB15060.1]
  E3159_21640 [QKB13557.1]
  E3159_13320 [QKB12079.1]
  E3159_14960 [QKB12371.1]
GH25
  E3159_18800 [QKB13035.1]
GH31
  E3159_00705 (YihQ) [QKB09852.1]
  E3159_27560 (YicI) [QKB14620.1]
GH32
  E3159_20490 [QKB13342.1]
GH37
  E3159_26840 (TreF) [QKB14487.1]
GH63
  E3159_24560 [QKB14058.1]
GH65
  E3159_14445 (YcjT) [QKB12282.1]
GH73
  E3159_10945 (FlgJ) [QKB11674.1]
GH77
  E3159_26125 (MalQ) [QKB14352.1]
GH102
  E3159_23070 (MltA) [QKB13806.1]
GH103
  E3159_22495 [QKB13701.1]
GH104
  E3159_11775 [QKB11824.1]
  E3159_05015 [QKB10622.1]
GH127
  E3159_27165 [QKB14544.1]
GH186
  E3159_10785 (MdoG) [QKB14847.1]
  E3159_14120 [QKB12222.1]
GHnc
  E3159_22265 (fragment) [QKB13662.1]
  E3159_23290 [QKB13844.1]
  E3159_22260 (fragment) [QKB13661.1]
  E3159_27780 (EtgA) [QKB14659.1]
  E3159_27130 [QKB14538.1]
  E3159_11025 (YceG) [QKB11690.1]
GT1
  E3159_10570 [QKB11610.1]
GT2
  E3159_18495 [QKB12980.1]
  E3159_18485 [QKB12978.1]
  E3159_18570 (WcaE) [QKB12994.1]
  E3159_27365 (WaaH) [QKB14582.1]
  E3159_10045 (PgaC) [QKB11521.1]
  E3159_26910 (BcsA) [QKB14501.1]
  E3159_19975 (ArnC) [QKB13245.1]
  E3159_26495 [QKB14425.1]
  E3159_10790 (MdoH) [QKB11645.1]
  E3159_18590 (WcaA) [QKB12998.1]
GT4
  E3159_18545 (WcaI) [QKB12990.1]
  E3159_27430 [QKB14595.1]
  E3159_29565 [QKB15222.1]
  E3159_18470 [QKB12975.1]
  E3159_18515 (WcaL) [QKB12984.1]
  E3159_27405 [QKB14590.1]
GT5
  E3159_26205 (GlgA) [QKB14367.1]
GT8
  E3159_27410 [QKB14591.1]
  E3159_27420 (WaaO) [QKB14593.1]
GT9
  E3159_27395 (RfaC) [QKB14588.1]
  E3159_27435 (RfaQ) [QKB14596.1]
  E3159_27390 (RfaF) [QKB14587.1]
GT19
  E3159_04445 (LpxB) [QKB10522.1]
GT20
  E3159_16760 (OtsA) [QKB12698.1]
GT26
  E3159_00260 (RffM) [QKB09777.1]
GT28
  E3159_04000 (MurG) [QKB10437.1]
GT30
  E3159_27440 [QKB14597.1]
GT35
  E3159_26130 (MalP) [QKB14353.1]
  E3159_26200 [QKB14366.1]
GT44
  E3159_24070 (fragment) [QKB13971.1]
  E3159_29385 (ToxB) [QKB15199.1]
GT51
  E3159_21250 (PbpC) [QKB13482.1]
  E3159_25210 (MtgA) [QKB14181.1]
  E3159_26025 (MrcA) [QKB14332.1]
  E3159_04285 (MrcB) [QKB10492.1]
GT56
  E3159_00250 (RffT) [QKB09775.1]
GT83
  E3159_19990 (ArnT) [QKB13248.1]
GT119
  E3159_07020 (MrdB) [QKB10989.1]
  E3159_03995 (FtsW) [QKB10436.1]
GT120
  E3159_00255 (WzyE) [QKB09776.1]
GT121
  E3159_27400 (RfaL) [QKB14589.1]
GTnc
  E3159_18580 (WcaC) [QKB12996.1]
  E3159_06640 (NrfB) [QKB10918.1]
  E3159_08010 (Nleb2) [QKB11156.1]
  E3159_24055 (NleB) [QKB13969.1]
CE4+GH153
  E3159_10050 (PgaB) [QKB11522.1]
CE8
  E3159_07745 [QKB11111.1]
CE9
  E3159_07210 (NagA) [QKB11016.1]
  E3159_24830 (NagA) [QKB14111.1]
CE11
  E3159_04030 (LpxC) [QKB10443.1]
CBM34+GH13
  E3159_05905 (MalZ) [QKB10780.1]
CBM48+GH13
  E3159_26220 (GlgB) [QKB14370.1]
  E3159_26215 (GlgX) [QKB14369.1]
CBM50
  E3159_23430 [QKB13863.1]
  E3159_16565 (MepM) [QKB12662.1]
  E3159_22300 (KbP) [QKB13668.1]
  E3159_22690 (NlpD) [QKB13737.1]